Urea degradation in Stappia sediminis

Class: Nitrogen metabolism. Proteins placed by automatic annotation (unreviewed entries).

Sub-pathway: CO(2) and NH(3) from urea (urease route)
Step 1 of 1: urease (EC 3.5.1.5). Genes: ureC (GR183_12860, A0A7X3LVB9), ureB (GR183_12855, A0A7X3LVE7), ureA (GR183_12850, A0A7X3LVH9)
  urea + 2 H2O + H(+) = hydrogencarbonate + 2 NH4(+) [RHEA:20557]
